Histidine metabolism - Acidilobus saccharovorans
KEGG pathway asc00340
Organism: Acidilobus saccharovorans (Prokaryotes > Archaea > Thermoproteota > Acidilobus)
Projected from a reference pathway through KEGG orthologs, so not all of it need apply to this organism.
Only part of this genome's gene assignments is listed here.
Class: Metabolism > Amino acid metabolism

Histidine degradation, histidine => N-formiminoglutamate => glutamate (module M00045, partly present)
Step 1: L-Histidine => Urocanate. L-Histidine <=> Urocanate + Ammonia (R01168, EC 4.3.1.3). Catalysed by histidine ammonia-lyase: ASAC_0572.
Step 2: Urocanate => 4-Imidazolone-5-propanoate. 4-Imidazolone-5-propanoate <=> Urocanate + H2O (R02914, EC 4.2.1.49). Catalysed by urocanate hydratase: ASAC_0575.
Step 3: 4-Imidazolone-5-propanoate => N-Formimino-L-glutamate. 4-Imidazolone-5-propanoate + H2O <=> N-Formimino-L-glutamate (R02288, EC 3.5.2.7). Catalysed by imidazolonepropionase: ASAC_0571.
Step 4: N-Formimino-L-glutamate => N-Formyl-L-glutamate. Reaction R02286.
Step 5: N-Formyl-L-glutamate => L-Glutamate. Reaction R00525.
